# Cell cycle organisation > DNA replication > elongation > DNA polymerase epsilon complex > non-catalytic component Dpb2

Organism: Micromonas commoda
Source: MapMan bin assignment (PLAZA 5.0)

Genes assigned to this bin (1):
- MCO14G014

Identifier: 13.2.3.3.2
Parent bin: Cell cycle organisation > DNA replication > elongation > DNA polymerase epsilon complex
